Pathway: Pantothenate and CoA biosynthesis - Thalassomonas haliotis
KEGG pathway that00770
Organism: Thalassomonas haliotis (Prokaryotes > Bacteria > other Gammaproteobacteria > Thalassomonas)
Genes are placed on KEGG's reference pathway by orthology. The organism may not use every step.
Class: Metabolism > Metabolism of cofactors and vitamins

[Coenzyme A biosynthesis, pantothenate => CoA (module M00120, complete in this genome)]
Step 1: Pantothenate => D-4'-Phosphopantothenate. ATP + Pantothenate <=> ADP + D-4'-Phosphopantothenate (R03018, EC 2.7.1.33). Catalysed by type III pantothenate kinase: H3N35_25595.
Step 2: D-4'-Phosphopantothenate => (R)-4'-Phosphopantothenoyl-L-cysteine. CTP + D-4'-Phosphopantothenate + L-Cysteine <=> CMP + Diphosphate + (R)-4'-Phosphopantothenoyl-L-cysteine (R04231, EC 6.3.2.5). Catalysed by phosphopantothenoylcysteine decarboxylase / phosphopantothenate---cysteine ligase: coaBC (H3N35_26435).
Step 3: (R)-4'-Phosphopantothenoyl-L-cysteine => Pantetheine 4'-phosphate. (R)-4'-Phosphopantothenoyl-L-cysteine <=> Pantetheine 4'-phosphate + CO2 (R03269, EC 4.1.1.36). Catalysed by phosphopantothenoylcysteine decarboxylase / phosphopantothenate---cysteine ligase: coaBC.
Step 4: Pantetheine 4'-phosphate <=> Dephospho-CoA. ATP + Pantetheine 4'-phosphate <=> Diphosphate + Dephospho-CoA (R03035, EC 2.7.7.3). Catalysed by pantetheine-phosphate adenylyltransferase: coaD (H3N35_26390).
Step 5: Dephospho-CoA => CoA. ATP + Dephospho-CoA <=> ADP + CoA (R00130, EC 2.7.1.24). Catalysed by dephospho-CoA kinase: coaE (H3N35_23835).

[Pantothenate biosynthesis, valine/L-aspartate => pantothenate (module M00119, partly present)]
Step 1: L-Valine <=> 3-Methyl-2-oxobutanoic acid. L-Valine + 2-Oxoglutarate <=> 3-Methyl-2-oxobutanoic acid + L-Glutamate (R01214, EC 2.6.1.42). Catalysed by branched-chain amino acid aminotransferase: H3N35_26605, H3N35_27240.
Step 2: 3-Methyl-2-oxobutanoic acid => 2-Dehydropantoate. 5,10-Methylenetetrahydrofolate + 3-Methyl-2-oxobutanoic acid + H2O <=> Tetrahydrofolate + 2-Dehydropantoate (R01226, EC 2.1.2.11). Catalysed by 3-methyl-2-oxobutanoate hydroxymethyltransferase: panB (H3N35_22550), panB (H3N35_27145).
Step 3: 2-Dehydropantoate <=> (R)-Pantoate. (R)-Pantoate + NADP+ <=> 2-Dehydropantoate + NADPH + H+ (R02472, EC 1.1.1.169). Catalysed by 2-dehydropantoate 2-reductase: H3N35_05500, H3N35_11050, H3N35_22200.
Step 4: New starting compound: L-Aspartate => beta-Alanine. L-Aspartate <=> beta-Alanine + CO2 (R00489, EC 4.1.1.11). Catalysed by aspartate 1-decarboxylase: panP (H3N35_22560).
Step 5: (R)-Pantoate + beta-Alanine => Pantothenate. ATP + (R)-Pantoate + beta-Alanine <=> AMP + Diphosphate + Pantothenate (R02473, EC 6.3.2.1). Catalysed by pantoate--beta-alanine ligase: H3N35_22555.

[Further reactions]
* Pantetheine 4'-phosphate <=> Dephospho-CoA. Dephospho-CoA + H2O <=> Pantetheine 4'-phosphate + AMP (R03036, EC 3.6.1.9). Catalysed by nucleoside triphosphate diphosphatase: mazG (H3N35_04945).
* CoA + Apo-[acyl-carrier protein] => Acyl-carrier protein + Adenosine 3',5'-bisphosphate. CoA + Apo-[acyl-carrier protein] <=> Adenosine 3',5'-bisphosphate + Acyl-carrier protein (R01625, EC 2.7.8.7). Catalysed by enterobactin synthetase component D / holo-[acyl-carrier protein] synthase: H3N35_10515.
* Acyl-carrier protein => Pantetheine 4'-phosphate + Apo-[acyl-carrier protein]. Acyl-carrier protein + H2O <=> Pantetheine 4'-phosphate + Apo-[acyl-carrier protein] (R01623, EC 3.1.4.14). Catalysed by acyl carrier protein phosphodiesterase: H3N35_20845.
* Pyruvate => (S)-2-Acetolactate. (S)-2-Acetolactate + CO2 <=> 2 Pyruvate (R00226, EC 2.2.1.6). Catalysed by acetolactate synthase I/II/III large subunit: H3N35_10600, H3N35_10735, H3N35_16775, H3N35_20565, H3N35_26615; acetolactate synthase I/III small subunit: ilvN (H3N35_10595); acetolactate synthase II small subunit: ilvM (H3N35_26610).
* (S)-2-Acetolactate => (R)-2,3-Dihydroxy-3-methylbutanoate. (R)-2,3-Dihydroxy-3-methylbutanoate + NADP+ <=> (S)-2-Acetolactate + NADPH + H+ (R04439, EC 1.1.1.86). Catalysed by ketol-acid reductoisomerase: ilvC (H3N35_26630).
* (R)-2,3-Dihydroxy-3-methylbutanoate => 3-Methyl-2-oxobutanoic acid. (R)-2,3-Dihydroxy-3-methylbutanoate <=> 3-Methyl-2-oxobutanoic acid + H2O (R04441, EC 4.2.1.9). Catalysed by dihydroxy-acid dehydratase: ilvD (H3N35_26600).
* Pantetheine => Pantetheine 4'-phosphate. ATP + Pantetheine <=> ADP + Pantetheine 4'-phosphate (R02971, EC 2.7.1.33). Catalysed by type III pantothenate kinase: H3N35_25595.
* N-((R)-Pantothenoyl)-L-cysteine => (R)-4'-Phosphopantothenoyl-L-cysteine. ATP + N-((R)-Pantothenoyl)-L-cysteine <=> ADP + (R)-4'-Phosphopantothenoyl-L-cysteine (R04391, EC 2.7.1.33). Catalysed by type III pantothenate kinase: H3N35_25595.

[Modules complete in this genome]
* Valine/isoleucine biosynthesis, pyruvate => valine / 2-oxobutanoate => isoleucine (M00019)
* Coenzyme A biosynthesis, pantothenate => CoA (M00120)
